# Folate biosynthesis - Eptesicus fuscus (big brown bat)
KEGG pathway efus00790
Organism: Eptesicus fuscus (big brown bat) (Eukaryotes > Animals > Mammals > Chiroptera)
Derived from the reference map by orthology, which does not show that the pathway is active here.
Class: Metabolism > Metabolism of cofactors and vitamins

## Tetrahydrobiopterin biosynthesis, GTP => BH4 (module M00842, complete in this genome)
1) GTP => Formamidopyrimidine nucleoside triphosphate. GTP + H2O <=> Formamidopyrimidine nucleoside triphosphate (R00428, EC 3.5.4.16). Catalysed by GTP cyclohydrolase IA: GCH1 (103283721).
2) Formamidopyrimidine nucleoside triphosphate => 2,5-Diaminopyrimidine nucleoside triphosphate. Formamidopyrimidine nucleoside triphosphate + H2O <=> 2,5-Diaminopyrimidine nucleoside triphosphate + Formate (R05046, EC 3.5.4.16). Catalysed by GTP cyclohydrolase IA: GCH1.
3) 2,5-Diaminopyrimidine nucleoside triphosphate <=> 2,5-Diamino-6-(5'-triphosphoryl-3',4'-trihydroxy-2'-oxopentyl)-amino-4-oxopyrimidine (R05048, EC 3.5.4.16). Catalysed by GTP cyclohydrolase IA: GCH1.
4) 2,5-Diamino-6-(5'-triphosphoryl-3',4'-trihydroxy-2'-oxopentyl)-amino-4-oxopyrimidine => 7,8-Dihydroneopterin 3'-triphosphate. 7,8-Dihydroneopterin 3'-triphosphate + H2O <=> 2,5-Diamino-6-(5'-triphosphoryl-3',4'-trihydroxy-2'-oxopentyl)-amino-4-oxopyrimidine (R04639, EC 3.5.4.16). Catalysed by GTP cyclohydrolase IA: GCH1.
5) 7,8-Dihydroneopterin 3'-triphosphate => 6-Pyruvoyltetrahydropterin. 7,8-Dihydroneopterin 3'-triphosphate <=> 6-Pyruvoyltetrahydropterin + Triphosphate (R04286, EC 4.2.3.12). Catalysed by 6-pyruvoyltetrahydropterin/6-carboxytetrahydropterin synthase: PTS (103304785).
6) 6-Pyruvoyltetrahydropterin => Tetrahydrobiopterin. Tetrahydrobiopterin + 2 NADP+ <=> 6-Pyruvoyltetrahydropterin + 2 NADPH + 2 H+ (R08208, EC 1.1.1.153). Catalysed by sepiapterin reductase: SPR (103291429).

## Molybdenum cofactor biosynthesis, GTP => molybdenum cofactor (module M00880, complete in this genome)
1) GTP => (8S)-3',8-Cyclo-7,8-dihydroguanosine 5'-triphosphate. GTP + S-Adenosyl-L-methionine + Reduced acceptor <=> (8S)-3',8-Cyclo-7,8-dihydroguanosine 5'-triphosphate + 5'-Deoxyadenosine + L-Methionine + Acceptor (R09394, EC 4.1.99.22). Catalysed by GTP 3',8-cyclase / cyclic pyranopterin monophosphate synthase: MOCS1 (103295484).
2) (8S)-3',8-Cyclo-7,8-dihydroguanosine 5'-triphosphate => Precursor Z. (8S)-3',8-Cyclo-7,8-dihydroguanosine 5'-triphosphate + H2O <=> Precursor Z + Diphosphate (R11372, EC 4.6.1.17). Catalysed by GTP 3',8-cyclase / cyclic pyranopterin monophosphate synthase: MOCS1.
3) Precursor Z => Molybdopterin. Precursor Z + 2 Thiocarboxy-[sulfur-carrier protein] <=> Molybdopterin + 2 Sulfur-carrier protein (R09395, EC 2.8.1.12). Catalysed by molybdopterin synthase catalytic subunit: MOCS2 (103298067).
4) Molybdopterin => Adenylated molybdopterin. ATP + Molybdopterin <=> Diphosphate + Adenylated molybdopterin (R09726, EC 2.7.7.75). Catalysed by gephyrin: GPHN (103283648).
5) Adenylated molybdopterin => Molybdoenzyme molybdenum cofactor. Adenylated molybdopterin + Molybdate <=> Molybdoenzyme molybdenum cofactor + AMP + H2O (R09735, EC 2.10.1.1). Catalysed by gephyrin: GPHN.

## Tetrahydrofolate biosynthesis, GTP => THF (module M00126, partly present)
1) GTP => Formamidopyrimidine nucleoside triphosphate. Reaction R00428 (GCH1), as in step 1 of module M00842.
2) Formamidopyrimidine nucleoside triphosphate => 2,5-Diaminopyrimidine nucleoside triphosphate. Reaction R05046 (GCH1), as in step 2 of module M00842.
3) 2,5-Diaminopyrimidine nucleoside triphosphate => 2,5-Diamino-6-(5'-triphosphoryl-3',4'-trihydroxy-2'-oxopentyl)-amino-4-oxopyrimidine. Reaction R05048 (GCH1), as in step 3 of module M00842.
4) 2,5-Diamino-6-(5'-triphosphoryl-3',4'-trihydroxy-2'-oxopentyl)-amino-4-oxopyrimidine => 7,8-Dihydroneopterin 3'-triphosphate. Reaction R04639 (GCH1), as in step 4 of module M00842.
5) 7,8-Dihydroneopterin 3'-triphosphate => Dihydroneopterin phosphate. Reaction R04638. No gene is listed for this step.
6) Dihydroneopterin phosphate => 7,8-Dihydroneopterin. Reaction R04621. No gene is listed for this step.
  Alternative to steps 5-6: 7,8-Dihydroneopterin 3'-triphosphate => 7,8-Dihydroneopterin. 7,8-Dihydroneopterin 3'-triphosphate + 3 H2O <=> 7,8-Dihydroneopterin + 3 Orthophosphate (R04620, EC 3.1.3.1). Catalysed by alkaline phosphatase: 103283437, ALPI (103283440), ALPL (103291974).
7) 7,8-Dihydroneopterin => 6-(Hydroxymethyl)-7,8-dihydropterin. Reaction R03504. No gene is listed for this step.
8) 6-(Hydroxymethyl)-7,8-dihydropterin => 6-Hydroxymethyl-7,8-dihydropterin diphosphate. Reaction R03503. No gene is listed for this step.
9) From the product of step 7: 6-(Hydroxymethyl)-7,8-dihydropterin => Dihydropteroate. Reaction R03066. No gene is listed for this step.
10) From the product of step 8: 6-Hydroxymethyl-7,8-dihydropterin diphosphate => Dihydropteroate. Reaction R03067. No gene is listed for this step.
11) Dihydropteroate => Dihydrofolate. ATP + Dihydropteroate + L-Glutamate <=> ADP + Orthophosphate + Dihydrofolate (R02237, EC 6.3.2.17). Catalysed by folylpolyglutamate synthase: FPGS (103296067).
12) Dihydrofolate <=> Tetrahydrofolate. Tetrahydrofolate + NAD+ <=> Dihydrofolate + NADH + H+ (R00936, EC 1.5.1.3). Catalysed by dihydrofolate reductase: DHFR (103305234). Alternatively: Tetrahydrofolate + NADP+ <=> Dihydrofolate + NADPH + H+ (R00939, EC 1.5.1.3). Catalysed by dihydrofolate reductase: DHFR.

## Further reactions
  7,8-Dihydroneopterin 3'-triphosphate => 6-Carboxy-5,6,7,8-tetrahydropterin. 7,8-Dihydroneopterin 3'-triphosphate + H2O <=> 6-Carboxy-5,6,7,8-tetrahydropterin + Acetaldehyde + Triphosphate (R09959, EC 4.1.2.50). Catalysed by 6-pyruvoyltetrahydropterin/6-carboxytetrahydropterin synthase: PTS.
  Dihydrofolate <=> Folate. Dihydrofolate + NAD+ <=> Folate + NADH + H+ (R02235, EC 1.5.1.3). Catalysed by dihydrofolate reductase: DHFR.
  Folate => Tetrahydrofolate. Tetrahydrofolate + 2 NAD+ <=> Folate + 2 NADH + 2 H+ (R00937, EC 1.5.1.3). Catalysed by dihydrofolate reductase: DHFR.
  Tetrahydrofolate <=> THF-L-glutamate. ATP + Tetrahydrofolate + L-Glutamate <=> ADP + Orthophosphate + THF-L-glutamate (R00942, EC 6.3.2.17). Catalysed by folylpolyglutamate synthase: FPGS.
  Folate => Tetrahydrofolate. Tetrahydrofolate + 2 NADP+ <=> Folate + 2 NADPH + 2 H+ (R00940, EC 1.5.1.3). Catalysed by dihydrofolate reductase: DHFR.
  Dihydrofolate <=> Folate. Dihydrofolate + NADP+ <=> Folate + NADPH + H+ (R02236, EC 1.5.1.3). Catalysed by dihydrofolate reductase: DHFR.
  6-Pyruvoyltetrahydropterin => 6-Lactoyl-5,6,7,8-tetrahydropterin. 6-Lactoyl-5,6,7,8-tetrahydropterin + NADP+ <=> 6-Pyruvoyltetrahydropterin + NADPH + H+ (R04285, EC 1.1.1.184, 1.1.1.21). Catalysed by aldehyde reductase: 103294122, 103294172; carbonyl reductase 1: 103289825, 103289914, 129147668.
  6-Lactoyl-5,6,7,8-tetrahydropterin => Tetrahydrobiopterin. Tetrahydrobiopterin + NADP+ <=> 6-Lactoyl-5,6,7,8-tetrahydropterin + NADPH + H+ (R01813, EC 1.1.1.153). Catalysed by sepiapterin reductase: SPR.
  Tetrahydrobiopterin => 4a-Hydroxytetrahydrobiopterin. L-Phenylalanine + Tetrahydrobiopterin + Oxygen <=> L-Tyrosine + 4a-Hydroxytetrahydrobiopterin (R07211, EC 1.14.16.1). Catalysed by phenylalanine-4-hydroxylase: PAH (103288952).
  4a-Hydroxytetrahydrobiopterin => Dihydrobiopterin. 4a-Hydroxytetrahydrobiopterin <=> Dihydrobiopterin + H2O (R04734, EC 4.2.1.96). Catalysed by 4a-hydroxytetrahydrobiopterin dehydratase: PCBD1 (103289491).
  Dihydrobiopterin <=> Tetrahydrobiopterin. Dihydrobiopterin + NADH + H+ <=> Tetrahydrobiopterin + NAD+ (R01793, EC 1.5.1.34). Catalysed by dihydropteridine reductase: QDPR (103294526), 103298127.
  Tetrahydrobiopterin => 4a-Hydroxytetrahydrobiopterin. L-Tyrosine + Tetrahydrobiopterin + Oxygen <=> 3,4-Dihydroxy-L-phenylalanine + 4a-Hydroxytetrahydrobiopterin (R07212, EC 1.14.16.2). Catalysed by tyrosine 3-monooxygenase: TH (103303267).
  Tetrahydrobiopterin => 4a-Hydroxytetrahydrobiopterin. L-Tryptophan + Tetrahydrobiopterin + Oxygen <=> 5-Hydroxy-L-tryptophan + 4a-Hydroxytetrahydrobiopterin (R07213, EC 1.14.16.4). Catalysed by tryptophan 5-monooxygenase: TPH1 (103292802), TPH2 (103298765).
  Dihydrobiopterin <=> Tetrahydrobiopterin. Dihydrobiopterin + NADPH + H+ <=> Tetrahydrobiopterin + NADP+ (R01794, EC 1.5.1.34). Catalysed by dihydropteridine reductase: QDPR, 103298127.
  7,8-Dihydrobiopterin => Tetrahydrobiopterin. Tetrahydrobiopterin + NADP+ <=> 7,8-Dihydrobiopterin + NADPH + H+ (R11765, EC 1.5.1.3). Catalysed by dihydrofolate reductase: DHFR.
  Sepiapterin => 7,8-Dihydrobiopterin. 7,8-Dihydrobiopterin + NADP+ <=> Sepiapterin + NADPH + H+ (R02975, EC 1.1.1.153, 1.1.1.184). Catalysed by sepiapterin reductase: SPR; carbonyl reductase 1: 103289825, 103289914, 129147668.
  6-Pyruvoyltetrahydropterin => 6-(1'-Hydroxy-2'-oxopropyl)-tetrahydropterin. 6-(1'-Hydroxy-2'-oxopropyl)-tetrahydropterin + NADP+ <=> 6-Pyruvoyltetrahydropterin + NADPH + H+ (R11763, EC 1.1.1.153, 1.1.1.213). Catalysed by sepiapterin reductase: SPR; aldo-keto reductase family 1 member C3: 103300835, 103300840.
  6-(1'-Hydroxy-2'-oxopropyl)-tetrahydropterin => Tetrahydrobiopterin. Tetrahydrobiopterin + NADP+ <=> 6-(1'-Hydroxy-2'-oxopropyl)-tetrahydropterin + NADPH + H+ (R11764, EC 1.1.1.21). Catalysed by aldehyde reductase: 103294122, 103294172.
  Molybdoenzyme molybdenum cofactor => Thio-molybdenum cofactor. Molybdoenzyme molybdenum cofactor + L-Cysteine + Reduced acceptor + H+ <=> Thio-molybdenum cofactor + L-Alanine + H2O + Acceptor (R11583, EC 2.8.1.9). Catalysed by molybdenum cofactor sulfurtransferase: MOCOS (103303905).
  THF-polyglutamate <=> THF-polyglutamate. ATP + THF-polyglutamate(n) + L-Glutamate <=> ADP + Orthophosphate + THF-polyglutamate(n+1) (R04241, EC 6.3.2.17). Catalysed by folylpolyglutamate synthase: FPGS.
  THF-polyglutamate => Tetrahydrofolate. THF-polyglutamate + (n-1) H2O <=> Tetrahydrofolate + (n-1) L-Glutamate (R04242, EC 3.4.19.9). Catalysed by gamma-glutamyl hydrolase: GGH (103287607).

## Modules complete in this genome
  Tetrahydrobiopterin biosynthesis, GTP => BH4 (M00842)
  Molybdenum cofactor biosynthesis, GTP => molybdenum cofactor (M00880)
